One subsystem of 1805478.3 (emmamglass/ProbioticsAndWomensHealth), a genome-scale metabolic model of Olsenella timonensis: 6 reactions and 1 gene.
The model file names no subsystems; reactions are grouped by the subsystem or pathway that their identifiers have in BiGG, VMH, KEGG or MetaCyc, so a group may be only a fragment of its pathway.
Gene identifiers with a prefix, such as pcat:Pcatena_02740, appear to be sequence matches in KEGG and can belong to other species.

- 2-(2'-Methylthio)ethylmalate <=> 3-(2'-Methylthio)ethylmalate in the cytosol. 2-(2'-methylthio)ethylmalate hydroxymutase (EC 5.4.4.-), encoded by pcat:Pcatena_02740.
- 2-(7'-Methylthio)heptylmalate <=> 3-(7'-Methylthio)heptylmalate in the cytosol. 2-(3'-methylthio)heptylmalate hydroxymutase (EC 5.4.4.-), encoded by pcat:Pcatena_02740.
- 2-(4'-Methylthio)butylmalate <=> 3-(4'-Methylthio)butylmalate in the cytosol. 2-(3'-methylthio)butylmalate hydroxymutase (EC 5.4.4.-), encoded by pcat:Pcatena_02740.
- 2-(5'-Methylthio)pentylmalate <=> 3-(5'-Methylthio)pentylmalate in the cytosol. 2-(3'-methylthio)pentylmalate hydroxymutase (EC 5.4.4.-), encoded by pcat:Pcatena_02740.
- 2-(6'-Methylthio)hexylmalate <=> 3-(6'-Methylthio)hexylmalate in the cytosol. 2-(3'-methylthio)hexylmalate hydroxymutase (EC 5.4.4.-), encoded by pcat:Pcatena_02740.
- 2-(3'-Methylthio)propylmalate <=> 3-(3'-Methylthio)propylmalate in the cytosol. 2-(3'-methylthio)propylmalate hydroxymutase (EC 5.4.4.-), encoded by pcat:Pcatena_02740.

Subsystem: Glucosinolate biosynthesis